Organism: Chenopodium quinoa
Source: MapMan bin assignment (MapMan store resource 546)

Subcomplex (6):
aur62002220-ra, aur62009415-ra, aur62015432-ra, aur62019482-ra, aur62023092-ra, aur62036152-ra

NSE1-NSE3-NSE4 subcomplex (8):
aur62000048-ra, aur62001615-ra, aur62012041-ra, aur62015380-ra, aur62018925-ra, aur62019221-ra, aur62020162-ra, aur62027770-ra

NSE5-NSE6 subcomplex (4):
aur62014918-ra, aur62014957-ra, aur62029180-ra, aur62031125-ra

MapMan bin: DNA damage response > homologous recombination repair (HR) > Smc5-Smc6 complex
Identifier: 14.3.4
Parent bin: DNA damage response > homologous recombination repair (HR)
Child terms with annotated genes: DNA damage response > homologous recombination repair (HR) > Smc5-Smc6 complex > NSE2-SMC5-SMC6 subcomplex (6); DNA damage response > homologous recombination repair (HR) > Smc5-Smc6 complex > NSE1-NSE3-NSE4 subcomplex (8); DNA damage response > homologous recombination repair (HR) > Smc5-Smc6 complex > NSE5-NSE6 subcomplex (4)
